One subsystem of 74940 (GEMsforTrophicLevels), a genome-scale metabolic model of Oncorhynchus tshawytscha: 49 reactions and 37 genes (part 2 of 2).

33. HMR_0558
   0.0005 1-acylglycerol-3P-10,13,16,19-doco + 0.0005 1-acylglycerol-3P-10,13,16-docosa + 0.0005 1-acylglycerol-3P-10-heptade + 0.0005 1-acylglycerol-3P-11,14,17-eico + 0.0005 1-acylglycerol-3P-11,14-eicosa + 0.0005 1-acylglycerol-3P-11-docose + 0.0005 1-acylglycerol-3P-11-eico + 0.0005 1-acylglycerol-3P-12,15,18,21-tetra + 0.0005 1-acylglycerol-3P-13,16,19-doco + 0.0005 1-acylglycerol-3P-13,16-docosa + 0.0005 1-acylglycerol-3P-13-docose + 0.0005 1-acylglycerol-3P-13-eicose + 0.0005 1-acylglycerol-3P-13-octade + 0.0005 1-acylglycerol-3P-15-tetra + 0.0931 1-acylglycerol-3P-4,7,10,13,16,19-doco + 0.0055 1-acylglycerol-3P-4,7,10,13,16-docosa + 0.0286 1-acylglycerol-3P-5,8,11,14,17-eico + 0.0005 1-acylglycerol-3P-5,8,11-eico + 0.0005 1-acylglycerol-3P-5-tetrade + 0.0005 1-acylglycerol-3P-6,9,12,15,18,21-tetra + 0.0005 1-acylglycerol-3P-6,9,12,15,18-tetraco + 0.0025 1-acylglycerol-3P-6,9,12,15-octa + 0.0005 1-acylglycerol-3P-6,9-octa + 0.0329 1-acylglycerol-3P-7,10,13,16,19-docosa + 0.0043 1-acylglycerol-3P-7,10,13,16-docosa + 0.0058 1-acylglycerol-3P-7-hexade + 0.0005 1-acylglycerol-3P-7-octade + 0.0005 1-acylglycerol-3P-7-tetrade + 0.0174 1-acylglycerol-3P-8,11,14,17-eico + 0.0005 1-acylglycerol-3P-8,11-eico + 0.0005 1-acylglycerol-3P-9,12,15,18,21-tetra + 0.0005 1-acylglycerol-3P-9,12,15,18-tetraco + 0.0005 1-acylglycerol-3P-9-eicose + 0.0005 1-acylglycerol-3P-9-heptade + 0.0005 1-acylglycerol-3P-9-octade + 0.0005 1-acylglycerol-3P-9-tetrade + 0.2005 1-acylglycerol-3P-arach + 0.0131 1-acylglycerol-3P-cis-vac + 0.0089 1-acylglycerol-3P-dihomo-gamma + 0.0005 1-acylglycerol-3P-docosa + 0.0005 1-acylglycerol-3P-eico + 0.0011 1-acylglycerol-3P-gamma-lin + 0.0005 1-acylglycerol-3P-heneico + 0.0005 1-acylglycerol-3P-heptade + 0.0005 1-acylglycerol-3P-hexacosa + 0.0005 1-acylglycerol-3P-hexecose + 0.0005 1-acylglycerol-3P-laur + 0.0177 1-acylglycerol-3P-lin + 0.0035 1-acylglycerol-3P-linolen + 0.0055 1-acylglycerol-3P-myrist + 0.0005 1-acylglycerol-3P-nanode + 0.0323 1-acylglycerol-3P-ol + 0.0337 1-acylglycerol-3P-palm + 0.0005 1-acylglycerol-3P-palmn + 0.0005 1-acylglycerol-3P-pentade + 0.4731 1-acylglycerol-3P-stea + 0.0005 1-acylglycerol-3P-tetraco + 0.0005 1-acylglycerol-3P-trico + 0.0005 1-acylglycerol-3P-tridec → 1-acylglycerol-3P-LD-PS pool (liver tissue)  (cytosol)
   Evidence: PMID 16137926

34. HMR_0559
   0.0005 1-acylglycerol-3P-10,13,16,19-doco + 0.0005 1-acylglycerol-3P-10,13,16-docosa + 0.0005 1-acylglycerol-3P-10-heptade + 0.0005 1-acylglycerol-3P-11,14,17-eico + 0.0005 1-acylglycerol-3P-11,14-eicosa + 0.0005 1-acylglycerol-3P-11-docose + 0.0005 1-acylglycerol-3P-11-eico + 0.0005 1-acylglycerol-3P-12,15,18,21-tetra + 0.0005 1-acylglycerol-3P-13,16,19-doco + 0.0005 1-acylglycerol-3P-13,16-docosa + 0.0005 1-acylglycerol-3P-13-docose + 0.0005 1-acylglycerol-3P-13-eicose + 0.0005 1-acylglycerol-3P-13-octade + 0.0005 1-acylglycerol-3P-15-tetra + 0.0269 1-acylglycerol-3P-4,7,10,13,16,19-doco + 0.0124 1-acylglycerol-3P-4,7,10,13,16-docosa + 0.0043 1-acylglycerol-3P-5,8,11,14,17-eico + 0.0005 1-acylglycerol-3P-5,8,11-eico + 0.0005 1-acylglycerol-3P-5-tetrade + 0.0005 1-acylglycerol-3P-6,9,12,15,18,21-tetra + 0.0005 1-acylglycerol-3P-6,9,12,15,18-tetraco + 0.0027 1-acylglycerol-3P-6,9,12,15-octa + 0.0005 1-acylglycerol-3P-6,9-octa + 0.0101 1-acylglycerol-3P-7,10,13,16,19-docosa + 0.0031 1-acylglycerol-3P-7,10,13,16-docosa + 0.0053 1-acylglycerol-3P-7-hexade + 0.0005 1-acylglycerol-3P-7-octade + 0.0005 1-acylglycerol-3P-7-tetrade + 0.0179 1-acylglycerol-3P-8,11,14,17-eico + 0.0005 1-acylglycerol-3P-8,11-eico + 0.0005 1-acylglycerol-3P-9,12,15,18,21-tetra + 0.0005 1-acylglycerol-3P-9,12,15,18-tetraco + 0.0005 1-acylglycerol-3P-9-eicose + 0.0005 1-acylglycerol-3P-9-heptade + 0.0005 1-acylglycerol-3P-9-octade + 0.0005 1-acylglycerol-3P-9-tetrade + 0.2118 1-acylglycerol-3P-arach + 0.0266 1-acylglycerol-3P-cis-vac + 0.0228 1-acylglycerol-3P-dihomo-gamma + 0.0005 1-acylglycerol-3P-docosa + 0.0005 1-acylglycerol-3P-eico + 0.0012 1-acylglycerol-3P-gamma-lin + 0.0005 1-acylglycerol-3P-heneico + 0.0005 1-acylglycerol-3P-heptade + 0.0005 1-acylglycerol-3P-hexacosa + 0.0005 1-acylglycerol-3P-hexecose + 0.0005 1-acylglycerol-3P-laur + 0.0678 1-acylglycerol-3P-lin + 0.0019 1-acylglycerol-3P-linolen + 0.0056 1-acylglycerol-3P-myrist + 0.0005 1-acylglycerol-3P-nanode + 0.136 1-acylglycerol-3P-ol + 0.0678 1-acylglycerol-3P-palm + 0.0005 1-acylglycerol-3P-palmn + 0.0005 1-acylglycerol-3P-pentade + 0.3553 1-acylglycerol-3P-stea + 0.0005 1-acylglycerol-3P-tetraco + 0.0005 1-acylglycerol-3P-trico + 0.0005 1-acylglycerol-3P-tridec → 1-acylglycerol-3P-LD-PI pool (liver tissue)  (cytosol)
   Evidence: PMID 16137927

35. HMR_0560
   0.002 1-acylglycerol-3P-10,13,16,19-doco + 0.002 1-acylglycerol-3P-10,13,16-docosa + 0.002 1-acylglycerol-3P-10-heptade + 0.002 1-acylglycerol-3P-11,14,17-eico + 0.002 1-acylglycerol-3P-11,14-eicosa + 0.002 1-acylglycerol-3P-11-docose + 0.002 1-acylglycerol-3P-11-eico + 0.002 1-acylglycerol-3P-12,15,18,21-tetra + 0.002 1-acylglycerol-3P-13,16,19-doco + 0.002 1-acylglycerol-3P-13,16-docosa + 0.002 1-acylglycerol-3P-13-docose + 0.002 1-acylglycerol-3P-13-eicose + 0.002 1-acylglycerol-3P-13-octade + 0.002 1-acylglycerol-3P-15-tetra + 0.003 1-acylglycerol-3P-4,7,10,13,16,19-doco + 0.002 1-acylglycerol-3P-4,7,10,13,16-docosa + 0.0068 1-acylglycerol-3P-5,8,11,14,17-eico + 0.002 1-acylglycerol-3P-5,8,11-eico + 0.002 1-acylglycerol-3P-5-tetrade + 0.002 1-acylglycerol-3P-6,9,12,15,18,21-tetra + 0.002 1-acylglycerol-3P-6,9,12,15,18-tetraco + 0.002 1-acylglycerol-3P-6,9,12,15-octa + 0.002 1-acylglycerol-3P-6,9-octa + 0.002 1-acylglycerol-3P-7,10,13,16,19-docosa + 0.002 1-acylglycerol-3P-7,10,13,16-docosa + 0.0358 1-acylglycerol-3P-7-hexade + 0.002 1-acylglycerol-3P-7-octade + 0.002 1-acylglycerol-3P-7-tetrade + 0.002 1-acylglycerol-3P-8,11,14,17-eico + 0.002 1-acylglycerol-3P-8,11-eico + 0.002 1-acylglycerol-3P-9,12,15,18,21-tetra + 0.002 1-acylglycerol-3P-9,12,15,18-tetraco + 0.002 1-acylglycerol-3P-9-eicose + 0.002 1-acylglycerol-3P-9-heptade + 0.002 1-acylglycerol-3P-9-octade + 0.002 1-acylglycerol-3P-9-tetrade + 0.0136 1-acylglycerol-3P-arach + 0.0453 1-acylglycerol-3P-cis-vac + 0.002 1-acylglycerol-3P-dihomo-gamma + 0.002 1-acylglycerol-3P-docosa + 0.002 1-acylglycerol-3P-eico + 0.002 1-acylglycerol-3P-gamma-lin + 0.002 1-acylglycerol-3P-heneico + 0.002 1-acylglycerol-3P-heptade + 0.002 1-acylglycerol-3P-hexacosa + 0.002 1-acylglycerol-3P-hexecose + 0.002 1-acylglycerol-3P-laur + 0.025 1-acylglycerol-3P-lin + 0.0075 1-acylglycerol-3P-linolen + 0.011 1-acylglycerol-3P-myrist + 0.002 1-acylglycerol-3P-nanode + 0.061 1-acylglycerol-3P-ol + 0.557 1-acylglycerol-3P-palm + 0.002 1-acylglycerol-3P-palmn + 0.002 1-acylglycerol-3P-pentade + 0.138 1-acylglycerol-3P-stea + 0.002 1-acylglycerol-3P-tetraco + 0.002 1-acylglycerol-3P-trico + 0.002 1-acylglycerol-3P-tridec → 1-acylglycerol-3P-LD-SM pool (liver tissue)  (cytosol)
   Evidence: PMID 16137928

36. HMR_0561
   0.0001 1-acylglycerol-3P-10,13,16,19-doco + 0.0001 1-acylglycerol-3P-10,13,16-docosa + 0.0001 1-acylglycerol-3P-10-heptade + 0.0001 1-acylglycerol-3P-11,14,17-eico + 0.0001 1-acylglycerol-3P-11,14-eicosa + 0.0001 1-acylglycerol-3P-11-docose + 0.0001 1-acylglycerol-3P-11-eico + 0.0001 1-acylglycerol-3P-12,15,18,21-tetra + 0.0001 1-acylglycerol-3P-13,16,19-doco + 0.0001 1-acylglycerol-3P-13,16-docosa + 0.0001 1-acylglycerol-3P-13-docose + 0.0001 1-acylglycerol-3P-13-eicose + 0.0001 1-acylglycerol-3P-13-octade + 0.0001 1-acylglycerol-3P-15-tetra + 0.0081 1-acylglycerol-3P-4,7,10,13,16,19-doco + 0.0016 1-acylglycerol-3P-4,7,10,13,16-docosa + 0.0003 1-acylglycerol-3P-5,8,11,14,17-eico + 0.0001 1-acylglycerol-3P-5,8,11-eico + 0.0001 1-acylglycerol-3P-5-tetrade + 0.0001 1-acylglycerol-3P-6,9,12,15,18,21-tetra + 0.0001 1-acylglycerol-3P-6,9,12,15,18-tetraco + 0.0025 1-acylglycerol-3P-6,9,12,15-octa + 0.0001 1-acylglycerol-3P-6,9-octa + 0.0018 1-acylglycerol-3P-7,10,13,16,19-docosa + 0.0032 1-acylglycerol-3P-7,10,13,16-docosa + 0.0229 1-acylglycerol-3P-7-hexade + 0.0001 1-acylglycerol-3P-7-octade + 0.0001 1-acylglycerol-3P-7-tetrade + 0.0001 1-acylglycerol-3P-8,11,14,17-eico + 0.0001 1-acylglycerol-3P-8,11-eico + 0.0001 1-acylglycerol-3P-9,12,15,18,21-tetra + 0.0001 1-acylglycerol-3P-9,12,15,18-tetraco + 0.0001 1-acylglycerol-3P-9-eicose + 0.0001 1-acylglycerol-3P-9-heptade + 0.0001 1-acylglycerol-3P-9-octade + 0.0001 1-acylglycerol-3P-9-tetrade + 0.0521 1-acylglycerol-3P-arach + 0.0217 1-acylglycerol-3P-cis-vac + 0.0023 1-acylglycerol-3P-dihomo-gamma + 0.0001 1-acylglycerol-3P-docosa + 0.0001 1-acylglycerol-3P-eico + 0.003 1-acylglycerol-3P-gamma-lin + 0.0001 1-acylglycerol-3P-heneico + 0.0001 1-acylglycerol-3P-heptade + 0.0001 1-acylglycerol-3P-hexacosa + 0.0001 1-acylglycerol-3P-hexecose + 0.0001 1-acylglycerol-3P-laur + 0.281 1-acylglycerol-3P-lin + 0.0119 1-acylglycerol-3P-linolen + 0.0024 1-acylglycerol-3P-myrist + 0.0001 1-acylglycerol-3P-nanode + 0.4226 1-acylglycerol-3P-ol + 0.12 1-acylglycerol-3P-palm + 0.0001 1-acylglycerol-3P-palmn + 0.0001 1-acylglycerol-3P-pentade + 0.0384 1-acylglycerol-3P-stea + 0.0001 1-acylglycerol-3P-tetraco + 0.0001 1-acylglycerol-3P-trico + 0.0001 1-acylglycerol-3P-tridec → 1-acylglycerol-3P-bile-PC pool  (cytosol)
   Evidence: PMID 3111757

37. acyl-CoA pool formation and breakdown
   acyl-CoA pool ⇌ 0.0004 (10Z)-heptadecenoyl-CoA + 0.0004 (11Z)-docosenoyl-CoA + 0.0004 (11Z)-eicosenoyl-CoA + 0.0004 (11Z,14Z)-eicosadienoyl-CoA + 0.0004 (11Z,14Z,17Z)-eicosatrienoyl-CoA + 0.0004 (13Z)-docosenoyl-CoA + 0.0004 (13Z)-eicosenoyl-CoA + 0.0004 (13Z)-octadecenoyl-CoA + 0.0004 (13Z,16Z)-docosadienoyl-CoA + 0.0004 (15Z)-tetracosenoyl-CoA + 0.0038 (4Z,7Z,10Z,13Z,16Z)-docosapentaenoyl-CoA + 0.0278 (4Z,7Z,10Z,13Z,16Z,19Z)-docosahexaenoyl-CoA + 0.0004 (5Z,8Z,11Z)-eicosatrienoyl-CoA + 0.0116 (5Z,8Z,11Z,14Z,17Z)-eicosapentaenoyl-CoA + 0.0004 (6Z,9Z)-octadecadienoyl-CoA + 0.0025 (6Z,9Z,12Z,15Z)-octadecatetraenoyl-CoA + 0.0004 (6Z,9Z,12Z,15Z,18Z)-tetracosapentaenoyl-CoA + 0.0004 (6Z,9Z,12Z,15Z,18Z,21Z)-tetracosahexaenoyl-CoA + 0.0004 (7Z)-octadecenoyl-CoA + 0.0004 (7Z)-tetradecenoyl-CoA + 0.0014 (7Z,10Z,13Z,16Z)-docosatetraenoyl-CoA + 0.0059 (7Z,10Z,13Z,16Z,19Z)-docosapentaenoyl-CoA + 0.0004 (8Z,11Z)-eicosadienoyl-CoA + 0.0115 (8Z,11Z,14Z,17Z)-eicosatetraenoyl-CoA + 0.0004 (9E)-octadecenoyl-CoA + 0.0004 (9E)-tetradecenoyl-CoA + 0.0004 (9Z,12Z,15Z,18Z)-tetracosatetraenoyl-CoA + 0.0004 (9Z,12Z,15Z,18Z,21Z)-tetracosapentaenoyl-CoA + 0.0004 10,13,16,19-docosatetraenoyl-CoA + 0.0004 10,13,16-docosatrienoyl-CoA + 0.0004 12,15,18,21-tetracosatetraenoyl-CoA + 0.0004 13,16,19-docosatrienoyl-CoA + 0.0004 5-tetradecenoyl-CoA + 0.0004 7-hexadecenoyl-CoA + 0.0004 9-eicosenoyl-CoA + 0.0004 9-heptadecenoyl-CoA + 0.1083 arachidonyl-CoA + 0.025 cis-vaccenoyl-CoA + 0.0215 dihomo-gamma-linolenoyl-CoA + 0.0004 docosanoyl-CoA + 0.0004 eicosanoyl-CoA + 0.0029 gamma-linolenoyl-CoA + 0.0004 heneicosanoyl-CoA + 0.0004 heptadecanoyl-CoA + 0.0004 hexacosanoyl-CoA + 0.0004 hexacosenoyl-CoA + 0.0004 lauroyl-CoA + 0.0084 linolenoyl-CoA + 0.1915 linoleoyl-CoA + 0.0133 myristoyl-CoA + 0.0004 nonadecanoyl-CoA + 0.1545 oleoyl-CoA + 0.0219 palmitoleoyl-CoA + 0.222 palmitoyl-CoA + 0.0004 pentadecanoyl-CoA + 0.1498 stearoyl-CoA + 0.0004 tetracosanoyl-CoA + 0.0004 tricosanoyl-CoA + 0.0004 tridecanoyl-CoA  (cytosol)

38. HMR_0545
   0.0001 (10Z)-heptadecenoyl-CoA + 0.0001 (11Z)-docosenoyl-CoA + 0.0001 (11Z)-eicosenoyl-CoA + 0.0001 (11Z,14Z)-eicosadienoyl-CoA + 0.0001 (11Z,14Z,17Z)-eicosatrienoyl-CoA + 0.0001 (13Z)-docosenoyl-CoA + 0.0001 (13Z)-eicosenoyl-CoA + 0.0001 (13Z)-octadecenoyl-CoA + 0.0001 (13Z,16Z)-docosadienoyl-CoA + 0.0001 (15Z)-tetracosenoyl-CoA + 0.0008 (4Z,7Z,10Z,13Z,16Z)-docosapentaenoyl-CoA + 0.0268 (4Z,7Z,10Z,13Z,16Z,19Z)-docosahexaenoyl-CoA + 0.0001 (5Z,8Z,11Z)-eicosatrienoyl-CoA + 0.0068 (5Z,8Z,11Z,14Z,17Z)-eicosapentaenoyl-CoA + 0.0001 (6Z,9Z)-octadecadienoyl-CoA + 0.0024 (6Z,9Z,12Z,15Z)-octadecatetraenoyl-CoA + 0.0001 (6Z,9Z,12Z,15Z,18Z)-tetracosapentaenoyl-CoA + 0.0001 (6Z,9Z,12Z,15Z,18Z,21Z)-tetracosahexaenoyl-CoA + 0.0001 (7Z)-octadecenoyl-CoA + 0.0001 (7Z)-tetradecenoyl-CoA + 0.0008 (7Z,10Z,13Z,16Z)-docosatetraenoyl-CoA + 0.0053 (7Z,10Z,13Z,16Z,19Z)-docosapentaenoyl-CoA + 0.0001 (8Z,11Z)-eicosadienoyl-CoA + 0.0001 (8Z,11Z,14Z,17Z)-eicosatetraenoyl-CoA + 0.0001 (9E)-octadecenoyl-CoA + 0.0001 (9E)-tetradecenoyl-CoA + 0.0001 (9Z,12Z,15Z,18Z)-tetracosatetraenoyl-CoA + 0.0001 (9Z,12Z,15Z,18Z,21Z)-tetracosapentaenoyl-CoA + 0.0001 10,13,16,19-docosatetraenoyl-CoA + 0.0001 10,13,16-docosatrienoyl-CoA + 0.0001 12,15,18,21-tetracosatetraenoyl-CoA + 0.0001 13,16,19-docosatrienoyl-CoA + 0.0001 5-tetradecenoyl-CoA + 0.0288 7-hexadecenoyl-CoA + 0.0001 9-eicosenoyl-CoA + 0.0001 9-heptadecenoyl-CoA + 0.0544 arachidonyl-CoA + 0.0241 cis-vaccenoyl-CoA + 0.0091 dihomo-gamma-linolenoyl-CoA + 0.0001 docosanoyl-CoA + 0.0001 eicosanoyl-CoA + 0.0048 gamma-linolenoyl-CoA + 0.0001 heneicosanoyl-CoA + 0.0001 heptadecanoyl-CoA + 0.0001 hexacosanoyl-CoA + 0.0001 hexacosenoyl-CoA + 0.0001 lauroyl-CoA + 0.0031 linolenoyl-CoA + 0.16 linoleoyl-CoA + 0.0174 myristoyl-CoA + 0.0001 nonadecanoyl-CoA + 0.2632 oleoyl-CoA + 0.0001 palmitoleoyl-CoA + 0.27 palmitoyl-CoA + 0.0001 pentadecanoyl-CoA + 0.118 stearoyl-CoA + 0.0001 tetracosanoyl-CoA + 0.0001 tricosanoyl-CoA + 0.0001 tridecanoyl-CoA → acyl-CoA-CL pool (liver tissue)  (cytosol)
   Evidence: PMID 1550861

39. HMR_0546
   0.0001 (10Z)-heptadecenoyl-CoA + 0.0001 (11Z)-docosenoyl-CoA + 0.0001 (11Z)-eicosenoyl-CoA + 0.0001 (11Z,14Z)-eicosadienoyl-CoA + 0.0001 (11Z,14Z,17Z)-eicosatrienoyl-CoA + 0.0001 (13Z)-docosenoyl-CoA + 0.0001 (13Z)-eicosenoyl-CoA + 0.0001 (13Z)-octadecenoyl-CoA + 0.0001 (13Z,16Z)-docosadienoyl-CoA + 0.0001 (15Z)-tetracosenoyl-CoA + 0.0016 (4Z,7Z,10Z,13Z,16Z)-docosapentaenoyl-CoA + 0.0081 (4Z,7Z,10Z,13Z,16Z,19Z)-docosahexaenoyl-CoA + 0.0001 (5Z,8Z,11Z)-eicosatrienoyl-CoA + 0.0003 (5Z,8Z,11Z,14Z,17Z)-eicosapentaenoyl-CoA + 0.0001 (6Z,9Z)-octadecadienoyl-CoA + 0.0025 (6Z,9Z,12Z,15Z)-octadecatetraenoyl-CoA + 0.0001 (6Z,9Z,12Z,15Z,18Z)-tetracosapentaenoyl-CoA + 0.0001 (6Z,9Z,12Z,15Z,18Z,21Z)-tetracosahexaenoyl-CoA + 0.0001 (7Z)-octadecenoyl-CoA + 0.0001 (7Z)-tetradecenoyl-CoA + 0.0032 (7Z,10Z,13Z,16Z)-docosatetraenoyl-CoA + 0.0018 (7Z,10Z,13Z,16Z,19Z)-docosapentaenoyl-CoA + 0.0001 (8Z,11Z)-eicosadienoyl-CoA + 0.0001 (8Z,11Z,14Z,17Z)-eicosatetraenoyl-CoA + 0.0001 (9E)-octadecenoyl-CoA + 0.0001 (9E)-tetradecenoyl-CoA + 0.0001 (9Z,12Z,15Z,18Z)-tetracosatetraenoyl-CoA + 0.0001 (9Z,12Z,15Z,18Z,21Z)-tetracosapentaenoyl-CoA + 0.0001 10,13,16,19-docosatetraenoyl-CoA + 0.0001 10,13,16-docosatrienoyl-CoA + 0.0001 12,15,18,21-tetracosatetraenoyl-CoA + 0.0001 13,16,19-docosatrienoyl-CoA + 0.0001 5-tetradecenoyl-CoA + 0.0229 7-hexadecenoyl-CoA + 0.0001 9-eicosenoyl-CoA + 0.0001 9-heptadecenoyl-CoA + 0.0521 arachidonyl-CoA + 0.0217 cis-vaccenoyl-CoA + 0.0023 dihomo-gamma-linolenoyl-CoA + 0.0001 docosanoyl-CoA + 0.0001 eicosanoyl-CoA + 0.003 gamma-linolenoyl-CoA + 0.0001 heneicosanoyl-CoA + 0.0001 heptadecanoyl-CoA + 0.0001 hexacosanoyl-CoA + 0.0001 hexacosenoyl-CoA + 0.0001 lauroyl-CoA + 0.0119 linolenoyl-CoA + 0.281 linoleoyl-CoA + 0.0024 myristoyl-CoA + 0.0001 nonadecanoyl-CoA + 0.4226 oleoyl-CoA + 0.0001 palmitoleoyl-CoA + 0.12 palmitoyl-CoA + 0.0001 pentadecanoyl-CoA + 0.0384 stearoyl-CoA + 0.0001 tetracosanoyl-CoA + 0.0001 tricosanoyl-CoA + 0.0001 tridecanoyl-CoA → acyl-CoA-LD-TG2 pool (liver tissue)  (cytosol)
   Evidence: PMID 16137923

40. HMR_0547
   0.0001 (10Z)-heptadecenoyl-CoA + 0.0001 (11Z)-docosenoyl-CoA + 0.0001 (11Z)-eicosenoyl-CoA + 0.0001 (11Z,14Z)-eicosadienoyl-CoA + 0.0001 (11Z,14Z,17Z)-eicosatrienoyl-CoA + 0.0001 (13Z)-docosenoyl-CoA + 0.0001 (13Z)-eicosenoyl-CoA + 0.0001 (13Z)-octadecenoyl-CoA + 0.0001 (13Z,16Z)-docosadienoyl-CoA + 0.0001 (15Z)-tetracosenoyl-CoA + 0.0011 (4Z,7Z,10Z,13Z,16Z)-docosapentaenoyl-CoA + 0.0221 (4Z,7Z,10Z,13Z,16Z,19Z)-docosahexaenoyl-CoA + 0.0001 (5Z,8Z,11Z)-eicosatrienoyl-CoA + 0.0035 (5Z,8Z,11Z,14Z,17Z)-eicosapentaenoyl-CoA + 0.0001 (6Z,9Z)-octadecadienoyl-CoA + 0.0026 (6Z,9Z,12Z,15Z)-octadecatetraenoyl-CoA + 0.0001 (6Z,9Z,12Z,15Z,18Z)-tetracosapentaenoyl-CoA + 0.0001 (6Z,9Z,12Z,15Z,18Z,21Z)-tetracosahexaenoyl-CoA + 0.0001 (7Z)-octadecenoyl-CoA + 0.0001 (7Z)-tetradecenoyl-CoA + 0.0022 (7Z,10Z,13Z,16Z)-docosatetraenoyl-CoA + 0.0038 (7Z,10Z,13Z,16Z,19Z)-docosapentaenoyl-CoA + 0.0001 (8Z,11Z)-eicosadienoyl-CoA + 0.0001 (8Z,11Z,14Z,17Z)-eicosatetraenoyl-CoA + 0.0001 (9E)-octadecenoyl-CoA + 0.0001 (9E)-tetradecenoyl-CoA + 0.0001 (9Z,12Z,15Z,18Z)-tetracosatetraenoyl-CoA + 0.0001 (9Z,12Z,15Z,18Z,21Z)-tetracosapentaenoyl-CoA + 0.0001 10,13,16,19-docosatetraenoyl-CoA + 0.0001 10,13,16-docosatrienoyl-CoA + 0.0001 12,15,18,21-tetracosatetraenoyl-CoA + 0.0001 13,16,19-docosatrienoyl-CoA + 0.0001 5-tetradecenoyl-CoA + 0.014 7-hexadecenoyl-CoA + 0.0001 9-eicosenoyl-CoA + 0.0001 9-heptadecenoyl-CoA + 0.0264 arachidonyl-CoA + 0.0194 cis-vaccenoyl-CoA + 0.0141 dihomo-gamma-linolenoyl-CoA + 0.0001 docosanoyl-CoA + 0.0001 eicosanoyl-CoA + 0.0081 gamma-linolenoyl-CoA + 0.0001 heneicosanoyl-CoA + 0.0001 heptadecanoyl-CoA + 0.0001 hexacosanoyl-CoA + 0.0001 hexacosenoyl-CoA + 0.0001 lauroyl-CoA + 0.0023 linolenoyl-CoA + 0.278 linoleoyl-CoA + 0.003 myristoyl-CoA + 0.0001 nonadecanoyl-CoA + 0.4519 oleoyl-CoA + 0.0001 palmitoleoyl-CoA + 0.0849 palmitoyl-CoA + 0.0001 pentadecanoyl-CoA + 0.0584 stearoyl-CoA + 0.0001 tetracosanoyl-CoA + 0.0001 tricosanoyl-CoA + 0.0001 tridecanoyl-CoA → acyl-CoA-LD-TG3 pool (liver tissue)  (cytosol)
   Evidence: PMID 16137924

41. HMR_0548
   0.0005 (10Z)-heptadecenoyl-CoA + 0.0005 (11Z)-docosenoyl-CoA + 0.0005 (11Z)-eicosenoyl-CoA + 0.0005 (11Z,14Z)-eicosadienoyl-CoA + 0.0005 (11Z,14Z,17Z)-eicosatrienoyl-CoA + 0.0005 (13Z)-docosenoyl-CoA + 0.0005 (13Z)-eicosenoyl-CoA + 0.0005 (13Z)-octadecenoyl-CoA + 0.0005 (13Z,16Z)-docosadienoyl-CoA + 0.0005 (15Z)-tetracosenoyl-CoA + 0.0039 (4Z,7Z,10Z,13Z,16Z)-docosapentaenoyl-CoA + 0.0252 (4Z,7Z,10Z,13Z,16Z,19Z)-docosahexaenoyl-CoA + 0.0005 (5Z,8Z,11Z)-eicosatrienoyl-CoA + 0.0109 (5Z,8Z,11Z,14Z,17Z)-eicosapentaenoyl-CoA + 0.0005 (6Z,9Z)-octadecadienoyl-CoA + 0.0026 (6Z,9Z,12Z,15Z)-octadecatetraenoyl-CoA + 0.0005 (6Z,9Z,12Z,15Z,18Z)-tetracosapentaenoyl-CoA + 0.0005 (6Z,9Z,12Z,15Z,18Z,21Z)-tetracosahexaenoyl-CoA + 0.0005 (7Z)-octadecenoyl-CoA + 0.0005 (7Z)-tetradecenoyl-CoA + 0.0011 (7Z,10Z,13Z,16Z)-docosatetraenoyl-CoA + 0.0056 (7Z,10Z,13Z,16Z,19Z)-docosapentaenoyl-CoA + 0.0005 (8Z,11Z)-eicosadienoyl-CoA + 0.0178 (8Z,11Z,14Z,17Z)-eicosatetraenoyl-CoA + 0.0005 (9E)-octadecenoyl-CoA + 0.0005 (9E)-tetradecenoyl-CoA + 0.0005 (9Z,12Z,15Z,18Z)-tetracosatetraenoyl-CoA + 0.0005 (9Z,12Z,15Z,18Z,21Z)-tetracosapentaenoyl-CoA + 0.0005 10,13,16,19-docosatetraenoyl-CoA + 0.0005 10,13,16-docosatrienoyl-CoA + 0.0005 12,15,18,21-tetracosatetraenoyl-CoA + 0.0005 13,16,19-docosatrienoyl-CoA + 0.0005 5-tetradecenoyl-CoA + 0.0105 7-hexadecenoyl-CoA + 0.0005 9-eicosenoyl-CoA + 0.0005 9-heptadecenoyl-CoA + 0.0709 arachidonyl-CoA + 0.0271 cis-vaccenoyl-CoA + 0.0228 dihomo-gamma-linolenoyl-CoA + 0.0005 docosanoyl-CoA + 0.0005 eicosanoyl-CoA + 0.0036 gamma-linolenoyl-CoA + 0.0005 heneicosanoyl-CoA + 0.0005 heptadecanoyl-CoA + 0.0005 hexacosanoyl-CoA + 0.0005 hexacosenoyl-CoA + 0.0005 lauroyl-CoA + 0.0047 linolenoyl-CoA + 0.2479 linoleoyl-CoA + 0.0054 myristoyl-CoA + 0.0005 nonadecanoyl-CoA + 0.1143 oleoyl-CoA + 0.0005 palmitoleoyl-CoA + 0.2781 palmitoyl-CoA + 0.0005 pentadecanoyl-CoA + 0.1271 stearoyl-CoA + 0.0005 tetracosanoyl-CoA + 0.0005 tricosanoyl-CoA + 0.0005 tridecanoyl-CoA → acyl-CoA-LD-PC pool (liver tissue)  (cytosol)
   Evidence: PMID 16137925

42. HMR_0549
   0.0005 (10Z)-heptadecenoyl-CoA + 0.0005 (11Z)-docosenoyl-CoA + 0.0005 (11Z)-eicosenoyl-CoA + 0.0005 (11Z,14Z)-eicosadienoyl-CoA + 0.0005 (11Z,14Z,17Z)-eicosatrienoyl-CoA + 0.0005 (13Z)-docosenoyl-CoA + 0.0005 (13Z)-eicosenoyl-CoA + 0.0005 (13Z)-octadecenoyl-CoA + 0.0005 (13Z,16Z)-docosadienoyl-CoA + 0.0005 (15Z)-tetracosenoyl-CoA + 0.0052 (4Z,7Z,10Z,13Z,16Z)-docosapentaenoyl-CoA + 0.0459 (4Z,7Z,10Z,13Z,16Z,19Z)-docosahexaenoyl-CoA + 0.0005 (5Z,8Z,11Z)-eicosatrienoyl-CoA + 0.0221 (5Z,8Z,11Z,14Z,17Z)-eicosapentaenoyl-CoA + 0.0005 (6Z,9Z)-octadecadienoyl-CoA + 0.0025 (6Z,9Z,12Z,15Z)-octadecatetraenoyl-CoA + 0.0005 (6Z,9Z,12Z,15Z,18Z)-tetracosapentaenoyl-CoA + 0.0005 (6Z,9Z,12Z,15Z,18Z,21Z)-tetracosahexaenoyl-CoA + 0.0005 (7Z)-octadecenoyl-CoA + 0.0005 (7Z)-tetradecenoyl-CoA + 0.0007 (7Z,10Z,13Z,16Z)-docosatetraenoyl-CoA + 0.0067 (7Z,10Z,13Z,16Z,19Z)-docosapentaenoyl-CoA + 0.0005 (8Z,11Z)-eicosadienoyl-CoA + 0.0163 (8Z,11Z,14Z,17Z)-eicosatetraenoyl-CoA + 0.0005 (9E)-octadecenoyl-CoA + 0.0005 (9E)-tetradecenoyl-CoA + 0.0005 (9Z,12Z,15Z,18Z)-tetracosatetraenoyl-CoA + 0.0005 (9Z,12Z,15Z,18Z,21Z)-tetracosapentaenoyl-CoA + 0.0005 10,13,16,19-docosatetraenoyl-CoA + 0.0005 10,13,16-docosatrienoyl-CoA + 0.0005 12,15,18,21-tetracosatetraenoyl-CoA + 0.0005 13,16,19-docosatrienoyl-CoA + 0.0005 5-tetradecenoyl-CoA + 0.0327 7-hexadecenoyl-CoA + 0.0005 9-eicosenoyl-CoA + 0.0005 9-heptadecenoyl-CoA + 0.2125 arachidonyl-CoA + 0.0285 cis-vaccenoyl-CoA + 0.0411 dihomo-gamma-linolenoyl-CoA + 0.0005 docosanoyl-CoA + 0.0005 eicosanoyl-CoA + 0.0011 gamma-linolenoyl-CoA + 0.0005 heneicosanoyl-CoA + 0.0005 heptadecanoyl-CoA + 0.0005 hexacosanoyl-CoA + 0.0005 hexacosenoyl-CoA + 0.0005 lauroyl-CoA + 0.0166 linolenoyl-CoA + 0.1312 linoleoyl-CoA + 0.0319 myristoyl-CoA + 0.0005 nonadecanoyl-CoA + 0.0619 oleoyl-CoA + 0.0005 palmitoleoyl-CoA + 0.1243 palmitoyl-CoA + 0.0005 pentadecanoyl-CoA + 0.1983 stearoyl-CoA + 0.0005 tetracosanoyl-CoA + 0.0005 tricosanoyl-CoA + 0.0005 tridecanoyl-CoA → acyl-CoA-LD-PE pool (liver tissue)  (cytosol)
   Evidence: PMID 16137926

43. HMR_0550
   0.0005 (10Z)-heptadecenoyl-CoA + 0.0005 (11Z)-docosenoyl-CoA + 0.0005 (11Z)-eicosenoyl-CoA + 0.0005 (11Z,14Z)-eicosadienoyl-CoA + 0.0005 (11Z,14Z,17Z)-eicosatrienoyl-CoA + 0.0005 (13Z)-docosenoyl-CoA + 0.0005 (13Z)-eicosenoyl-CoA + 0.0005 (13Z)-octadecenoyl-CoA + 0.0005 (13Z,16Z)-docosadienoyl-CoA + 0.0005 (15Z)-tetracosenoyl-CoA + 0.0055 (4Z,7Z,10Z,13Z,16Z)-docosapentaenoyl-CoA + 0.0931 (4Z,7Z,10Z,13Z,16Z,19Z)-docosahexaenoyl-CoA + 0.0005 (5Z,8Z,11Z)-eicosatrienoyl-CoA + 0.0286 (5Z,8Z,11Z,14Z,17Z)-eicosapentaenoyl-CoA + 0.0005 (6Z,9Z)-octadecadienoyl-CoA + 0.0025 (6Z,9Z,12Z,15Z)-octadecatetraenoyl-CoA + 0.0005 (6Z,9Z,12Z,15Z,18Z)-tetracosapentaenoyl-CoA + 0.0005 (6Z,9Z,12Z,15Z,18Z,21Z)-tetracosahexaenoyl-CoA + 0.0005 (7Z)-octadecenoyl-CoA + 0.0005 (7Z)-tetradecenoyl-CoA + 0.0043 (7Z,10Z,13Z,16Z)-docosatetraenoyl-CoA + 0.0329 (7Z,10Z,13Z,16Z,19Z)-docosapentaenoyl-CoA + 0.0005 (8Z,11Z)-eicosadienoyl-CoA + 0.0174 (8Z,11Z,14Z,17Z)-eicosatetraenoyl-CoA + 0.0005 (9E)-octadecenoyl-CoA + 0.0005 (9E)-tetradecenoyl-CoA + 0.0005 (9Z,12Z,15Z,18Z)-tetracosatetraenoyl-CoA + 0.0005 (9Z,12Z,15Z,18Z,21Z)-tetracosapentaenoyl-CoA + 0.0005 10,13,16,19-docosatetraenoyl-CoA + 0.0005 10,13,16-docosatrienoyl-CoA + 0.0005 12,15,18,21-tetracosatetraenoyl-CoA + 0.0005 13,16,19-docosatrienoyl-CoA + 0.0005 5-tetradecenoyl-CoA + 0.0058 7-hexadecenoyl-CoA + 0.0005 9-eicosenoyl-CoA + 0.0005 9-heptadecenoyl-CoA + 0.2005 arachidonyl-CoA + 0.0131 cis-vaccenoyl-CoA + 0.0089 dihomo-gamma-linolenoyl-CoA + 0.0005 docosanoyl-CoA + 0.0005 eicosanoyl-CoA + 0.0011 gamma-linolenoyl-CoA + 0.0005 heneicosanoyl-CoA + 0.0005 heptadecanoyl-CoA + 0.0005 hexacosanoyl-CoA + 0.0005 hexacosenoyl-CoA + 0.0005 lauroyl-CoA + 0.0035 linolenoyl-CoA + 0.0177 linoleoyl-CoA + 0.0055 myristoyl-CoA + 0.0005 nonadecanoyl-CoA + 0.0323 oleoyl-CoA + 0.0005 palmitoleoyl-CoA + 0.0337 palmitoyl-CoA + 0.0005 pentadecanoyl-CoA + 0.4731 stearoyl-CoA + 0.0005 tetracosanoyl-CoA + 0.0005 tricosanoyl-CoA + 0.0005 tridecanoyl-CoA → acyl-CoA-LD-PS pool (liver tissue)  (cytosol)
   Evidence: PMID 16137927

44. HMR_0551
   0.0005 (10Z)-heptadecenoyl-CoA + 0.0005 (11Z)-docosenoyl-CoA + 0.0005 (11Z)-eicosenoyl-CoA + 0.0005 (11Z,14Z)-eicosadienoyl-CoA + 0.0005 (11Z,14Z,17Z)-eicosatrienoyl-CoA + 0.0005 (13Z)-docosenoyl-CoA + 0.0005 (13Z)-eicosenoyl-CoA + 0.0005 (13Z)-octadecenoyl-CoA + 0.0005 (13Z,16Z)-docosadienoyl-CoA + 0.0005 (15Z)-tetracosenoyl-CoA + 0.0124 (4Z,7Z,10Z,13Z,16Z)-docosapentaenoyl-CoA + 0.0269 (4Z,7Z,10Z,13Z,16Z,19Z)-docosahexaenoyl-CoA + 0.0005 (5Z,8Z,11Z)-eicosatrienoyl-CoA + 0.0043 (5Z,8Z,11Z,14Z,17Z)-eicosapentaenoyl-CoA + 0.0005 (6Z,9Z)-octadecadienoyl-CoA + 0.0027 (6Z,9Z,12Z,15Z)-octadecatetraenoyl-CoA + 0.0005 (6Z,9Z,12Z,15Z,18Z)-tetracosapentaenoyl-CoA + 0.0005 (6Z,9Z,12Z,15Z,18Z,21Z)-tetracosahexaenoyl-CoA + 0.0005 (7Z)-octadecenoyl-CoA + 0.0005 (7Z)-tetradecenoyl-CoA + 0.0031 (7Z,10Z,13Z,16Z)-docosatetraenoyl-CoA + 0.0101 (7Z,10Z,13Z,16Z,19Z)-docosapentaenoyl-CoA + 0.0005 (8Z,11Z)-eicosadienoyl-CoA + 0.0179 (8Z,11Z,14Z,17Z)-eicosatetraenoyl-CoA + 0.0005 (9E)-octadecenoyl-CoA + 0.0005 (9E)-tetradecenoyl-CoA + 0.0005 (9Z,12Z,15Z,18Z)-tetracosatetraenoyl-CoA + 0.0005 (9Z,12Z,15Z,18Z,21Z)-tetracosapentaenoyl-CoA + 0.0005 10,13,16,19-docosatetraenoyl-CoA + 0.0005 10,13,16-docosatrienoyl-CoA + 0.0005 12,15,18,21-tetracosatetraenoyl-CoA + 0.0005 13,16,19-docosatrienoyl-CoA + 0.0005 5-tetradecenoyl-CoA + 0.0053 7-hexadecenoyl-CoA + 0.0005 9-eicosenoyl-CoA + 0.0005 9-heptadecenoyl-CoA + 0.2118 arachidonyl-CoA + 0.0266 cis-vaccenoyl-CoA + 0.0228 dihomo-gamma-linolenoyl-CoA + 0.0005 docosanoyl-CoA + 0.0005 eicosanoyl-CoA + 0.0012 gamma-linolenoyl-CoA + 0.0005 heneicosanoyl-CoA + 0.0005 heptadecanoyl-CoA + 0.0005 hexacosanoyl-CoA + 0.0005 hexacosenoyl-CoA + 0.0005 lauroyl-CoA + 0.0019 linolenoyl-CoA + 0.0678 linoleoyl-CoA + 0.0056 myristoyl-CoA + 0.0005 nonadecanoyl-CoA + 0.136 oleoyl-CoA + 0.0005 palmitoleoyl-CoA + 0.0678 palmitoyl-CoA + 0.0005 pentadecanoyl-CoA + 0.3553 stearoyl-CoA + 0.0005 tetracosanoyl-CoA + 0.0005 tricosanoyl-CoA + 0.0005 tridecanoyl-CoA → acyl-CoA-LD-PI pool (liver tissue)  (cytosol)
   Evidence: PMID 16137928

45. HMR_0552
   0.002 (10Z)-heptadecenoyl-CoA + 0.002 (11Z)-docosenoyl-CoA + 0.002 (11Z)-eicosenoyl-CoA + 0.002 (11Z,14Z)-eicosadienoyl-CoA + 0.002 (11Z,14Z,17Z)-eicosatrienoyl-CoA + 0.002 (13Z)-docosenoyl-CoA + 0.002 (13Z)-eicosenoyl-CoA + 0.002 (13Z)-octadecenoyl-CoA + 0.002 (13Z,16Z)-docosadienoyl-CoA + 0.002 (15Z)-tetracosenoyl-CoA + 0.002 (4Z,7Z,10Z,13Z,16Z)-docosapentaenoyl-CoA + 0.003 (4Z,7Z,10Z,13Z,16Z,19Z)-docosahexaenoyl-CoA + 0.002 (5Z,8Z,11Z)-eicosatrienoyl-CoA + 0.0068 (5Z,8Z,11Z,14Z,17Z)-eicosapentaenoyl-CoA + 0.002 (6Z,9Z)-octadecadienoyl-CoA + 0.002 (6Z,9Z,12Z,15Z)-octadecatetraenoyl-CoA + 0.002 (6Z,9Z,12Z,15Z,18Z)-tetracosapentaenoyl-CoA + 0.002 (6Z,9Z,12Z,15Z,18Z,21Z)-tetracosahexaenoyl-CoA + 0.002 (7Z)-octadecenoyl-CoA + 0.002 (7Z)-tetradecenoyl-CoA + 0.002 (7Z,10Z,13Z,16Z)-docosatetraenoyl-CoA + 0.002 (7Z,10Z,13Z,16Z,19Z)-docosapentaenoyl-CoA + 0.002 (8Z,11Z)-eicosadienoyl-CoA + 0.002 (8Z,11Z,14Z,17Z)-eicosatetraenoyl-CoA + 0.002 (9E)-octadecenoyl-CoA + 0.002 (9E)-tetradecenoyl-CoA + 0.002 (9Z,12Z,15Z,18Z)-tetracosatetraenoyl-CoA + 0.002 (9Z,12Z,15Z,18Z,21Z)-tetracosapentaenoyl-CoA + 0.002 10,13,16,19-docosatetraenoyl-CoA + 0.002 10,13,16-docosatrienoyl-CoA + 0.002 12,15,18,21-tetracosatetraenoyl-CoA + 0.002 13,16,19-docosatrienoyl-CoA + 0.002 5-tetradecenoyl-CoA + 0.0358 7-hexadecenoyl-CoA + 0.002 9-eicosenoyl-CoA + 0.002 9-heptadecenoyl-CoA + 0.0136 arachidonyl-CoA + 0.0453 cis-vaccenoyl-CoA + 0.002 dihomo-gamma-linolenoyl-CoA + 0.002 docosanoyl-CoA + 0.002 eicosanoyl-CoA + 0.002 gamma-linolenoyl-CoA + 0.002 heneicosanoyl-CoA + 0.002 heptadecanoyl-CoA + 0.002 hexacosanoyl-CoA + 0.002 hexacosenoyl-CoA + 0.002 lauroyl-CoA + 0.0075 linolenoyl-CoA + 0.025 linoleoyl-CoA + 0.011 myristoyl-CoA + 0.002 nonadecanoyl-CoA + 0.061 oleoyl-CoA + 0.002 palmitoleoyl-CoA + 0.557 palmitoyl-CoA + 0.002 pentadecanoyl-CoA + 0.138 stearoyl-CoA + 0.002 tetracosanoyl-CoA + 0.002 tricosanoyl-CoA + 0.002 tridecanoyl-CoA → acyl-CoA-LD-SM pool (liver tissue)  (cytosol)
   Evidence: PMID 16137929

46. HMR_0553
   0.0001 (10Z)-heptadecenoyl-CoA + 0.0001 (11Z)-docosenoyl-CoA + 0.0001 (11Z)-eicosenoyl-CoA + 0.0001 (11Z,14Z)-eicosadienoyl-CoA + 0.0001 (11Z,14Z,17Z)-eicosatrienoyl-CoA + 0.0001 (13Z)-docosenoyl-CoA + 0.0001 (13Z)-eicosenoyl-CoA + 0.0001 (13Z)-octadecenoyl-CoA + 0.0001 (13Z,16Z)-docosadienoyl-CoA + 0.0001 (15Z)-tetracosenoyl-CoA + 0.0016 (4Z,7Z,10Z,13Z,16Z)-docosapentaenoyl-CoA + 0.0081 (4Z,7Z,10Z,13Z,16Z,19Z)-docosahexaenoyl-CoA + 0.0001 (5Z,8Z,11Z)-eicosatrienoyl-CoA + 0.0003 (5Z,8Z,11Z,14Z,17Z)-eicosapentaenoyl-CoA + 0.0001 (6Z,9Z)-octadecadienoyl-CoA + 0.0025 (6Z,9Z,12Z,15Z)-octadecatetraenoyl-CoA + 0.0001 (6Z,9Z,12Z,15Z,18Z)-tetracosapentaenoyl-CoA + 0.0001 (6Z,9Z,12Z,15Z,18Z,21Z)-tetracosahexaenoyl-CoA + 0.0001 (7Z)-octadecenoyl-CoA + 0.0001 (7Z)-tetradecenoyl-CoA + 0.0032 (7Z,10Z,13Z,16Z)-docosatetraenoyl-CoA + 0.0018 (7Z,10Z,13Z,16Z,19Z)-docosapentaenoyl-CoA + 0.0001 (8Z,11Z)-eicosadienoyl-CoA + 0.0001 (8Z,11Z,14Z,17Z)-eicosatetraenoyl-CoA + 0.0001 (9E)-octadecenoyl-CoA + 0.0001 (9E)-tetradecenoyl-CoA + 0.0001 (9Z,12Z,15Z,18Z)-tetracosatetraenoyl-CoA + 0.0001 (9Z,12Z,15Z,18Z,21Z)-tetracosapentaenoyl-CoA + 0.0001 10,13,16,19-docosatetraenoyl-CoA + 0.0001 10,13,16-docosatrienoyl-CoA + 0.0001 12,15,18,21-tetracosatetraenoyl-CoA + 0.0001 13,16,19-docosatrienoyl-CoA + 0.0001 5-tetradecenoyl-CoA + 0.0229 7-hexadecenoyl-CoA + 0.0001 9-eicosenoyl-CoA + 0.0001 9-heptadecenoyl-CoA + 0.0521 arachidonyl-CoA + 0.0217 cis-vaccenoyl-CoA + 0.0023 dihomo-gamma-linolenoyl-CoA + 0.0001 docosanoyl-CoA + 0.0001 eicosanoyl-CoA + 0.003 gamma-linolenoyl-CoA + 0.0001 heneicosanoyl-CoA + 0.0001 heptadecanoyl-CoA + 0.0001 hexacosanoyl-CoA + 0.0001 hexacosenoyl-CoA + 0.0001 lauroyl-CoA + 0.0119 linolenoyl-CoA + 0.281 linoleoyl-CoA + 0.0024 myristoyl-CoA + 0.0001 nonadecanoyl-CoA + 0.4226 oleoyl-CoA + 0.0001 palmitoleoyl-CoA + 0.12 palmitoyl-CoA + 0.0001 pentadecanoyl-CoA + 0.0384 stearoyl-CoA + 0.0001 tetracosanoyl-CoA + 0.0001 tricosanoyl-CoA + 0.0001 tridecanoyl-CoA → acyl-CoA-bile-PC pool  (cytosol)
   Evidence: PMID 3111757

47. cholesterol-ester pool formation and breakdown
   cholesterol-ester pool ⇌ 0.0004 cholesterol-ester-10,13,16,19-docosa + 0.0004 cholesterol-ester-10,13,16-docosa + 0.0004 cholesterol-ester-10-hepta + 0.0004 cholesterol-ester-11,14,17-eico + 0.0004 cholesterol-ester-11,14-eicosa + 0.0004 cholesterol-ester-11-docose + 0.0004 cholesterol-ester-11-eico + 0.0004 cholesterol-ester-12,15,18,21-tetracosa + 0.0004 cholesterol-ester-13,16,19-doco + 0.0004 cholesterol-ester-13,16-docosa + 0.0004 cholesterol-ester-13-docose + 0.0004 cholesterol-ester-13-eicose + 0.0004 cholesterol-ester-13-octade + 0.0004 cholesterol-ester-15-tetra + 0.0278 cholesterol-ester-4,7,10,13,16,19-doco + 0.0038 cholesterol-ester-4,7,10,13,16-docosa + 0.0116 cholesterol-ester-5,8,11,14,17-eico + 0.0004 cholesterol-ester-5,8,11-eico + 0.0004 cholesterol-ester-5-tetra + 0.0004 cholesterol-ester-6,9,12,15,18,21-tetra + 0.0004 cholesterol-ester-6,9,12,15,18-tetraco + 0.0025 cholesterol-ester-6,9,12,15-octa + 0.0004 cholesterol-ester-6,9-octa + 0.0059 cholesterol-ester-7,10,13,16,19-docosa + 0.0014 cholesterol-ester-7,10,13,16-docosa + 0.0004 cholesterol-ester-7-hexa + 0.0004 cholesterol-ester-7-octade + 0.0004 cholesterol-ester-7-tetrade + 0.0115 cholesterol-ester-8,11,14,17-eico + 0.0004 cholesterol-ester-8,11-eico + 0.0004 cholesterol-ester-9,12,15,18,21-tetra + 0.0004 cholesterol-ester-9,12,15,18-tetraco + 0.0004 cholesterol-ester-9-eicose + 0.0004 cholesterol-ester-9-heptade + 0.0004 cholesterol-ester-9-octa + 0.0004 cholesterol-ester-9-tetrade + 0.1083 cholesterol-ester-arach + 0.025 cholesterol-ester-cis-vac + 0.0215 cholesterol-ester-dihomo-gamma + 0.0004 cholesterol-ester-docosa + 0.0004 cholesterol-ester-eico + 0.0029 cholesterol-ester-gamma-lin + 0.0004 cholesterol-ester-heneico + 0.0004 cholesterol-ester-hepta + 0.0004 cholesterol-ester-hexacosa + 0.0004 cholesterol-ester-hexecose + 0.0004 cholesterol-ester-laur + 0.1915 cholesterol-ester-lin + 0.0084 cholesterol-ester-linolen + 0.0133 cholesterol-ester-myrist + 0.0004 cholesterol-ester-nanode + 0.1545 cholesterol-ester-ol + 0.222 cholesterol-ester-palm + 0.0219 cholesterol-ester-palmn + 0.0004 cholesterol-ester-penta + 0.1498 cholesterol-ester-stea + 0.0004 cholesterol-ester-tetraco + 0.0004 cholesterol-ester-trico + 0.0004 cholesterol-ester-tridec  (endoplasmic reticulum)

48. HMR_0031
   0.19 1,2-diacylglycerol-LD-TAG pool + 0.0014 1-acyl-PE pool + 0.0024 1-radyl-2-acyl-sn-glycero-3-phosphocholine + 0.0006 2-lysolecithin pool + 0.005 cholesterol + 0.34 cholesterol-ester pool + 0.0008 O-1-alk-1-enyl-2-acyl-sn-glycero-3-phosphoethanolamine + 0.0092 PC-LD pool + 0.0034 PE-LD pool + 0.0016 PI pool + 0.0002 PS-LD pool + 0.0004 SM pool + 0.44 TAG-LD pool + 0.005 fatty acid pool → lipid droplet  (cytosol)
   Genes: LOC112239134 or LOC112260023 or ENSOTSG00005005694 or LOC112215303 or LOC112231328 or ENSOTSG00005015188 or ENSOTSG00005017323 or bscl2 or LOC112221176 or plin1 or plin3 or LOC112221761 or LOC112214734

49. HMR_0032
   lipid droplet → 0.19 1,2-diacylglycerol-LD-TAG pool + 0.0014 1-acyl-PE pool + 0.0024 1-radyl-2-acyl-sn-glycero-3-phosphocholine + 0.0006 2-lysolecithin pool + 0.005 cholesterol + 0.34 cholesterol-ester pool + 0.0008 O-1-alk-1-enyl-2-acyl-sn-glycero-3-phosphoethanolamine + 0.0092 PC-LD pool + 0.0034 PE-LD pool + 0.0016 PI pool + 0.0002 PS-LD pool + 0.0004 SM pool + 0.44 TAG-LD pool + 0.005 fatty acid pool  (cytosol)
   Genes: ENSOTSG00005001275 or ENSOTSG00005006048 or LOC112260058 or LOC112248359 or LOC112217890 or LOC112253870 or LOC112214774 or ENSOTSG00005024456 or ENSOTSG00005027784 or ENSOTSG00005028764 or ENSOTSG00005028905 or LOC112250506 or LOC112253523 or ENSOTSG00005040361 or ENSOTSG00005042993 or ENSOTSG00005046909

Subsystem: Pool reactions